Organism: Lacticaseibacillus paracasei ATCC 334. Proteins placed by automatic annotation (unreviewed entries).

Sub-pathway: carbamoyl phosphate from bicarbonate
Step 1 of 1: carbamoyl-phosphate synthase (glutamine-hydrolyzing) (EC 6.3.5.5). Genes: carA (LSEI_1453, Q038Z1)
  hydrogencarbonate + L-glutamine + 2 ATP + H2O = carbamoyl phosphate + L-glutamate + 2 ADP + phosphate + 2 H(+) [RHEA:18633]
  L-glutamine + H2O = L-glutamate + NH4(+) [RHEA:15889]

Not placed at a step:
Other members. Genes: argR (LSEI_1727, Q037X2), argR (LSEI_1634, Q038G4)

Pathway: L-arginine biosynthesis (amino-acid biosynthesis) in Lacticaseibacillus paracasei ATCC 334.
